# Protein biosynthesis > translation initiation

Organism: Pisum sativum
Source: MapMan bin assignment (PLAZA 5.0)

Protein biosynthesis > translation initiation > Pre-Initiation Complex (PIC) module (43):
Psat7g154160, Psat1g011240, Psat6g117080, Psat5g022480, Psat1g222840, Psat5g147120, Psat1g055120, Psat3g102960, Psat2g034600, Psat0s1243g0080, Psat7g073480, Psat3g191320, Psat2g011400, Psat5g251920, Psat2g049560, Psat3g188360, Psat0s1551g0280, Psat1g068920, Psat7g214880, Psat5g246160, Psat5g179280, Psat1g000760, Psat6g019960, Psat6g019840, Psat7g003640,
Psat6g005120, Psat4g213840, Psat5g126960, Psat5g236160, Psat3g013320, Psat5g034880, Psat5g108480, Psat1g204440, Psat0s5346g0040, Psat1g121400, Psat0s1551g0320, Psat0s4268g0040, Psat3g048960, Psat4g165760, Psat4g039600, Psat7g003600, Psat3g096440, Psat1g025720

Protein biosynthesis > translation initiation > mRNA loading (20):
Psat0s1717g0240, Psat0s1807g0080, Psat0s2139g0360, Psat0s3930g0080, Psat1g095480, Psat1g132280, Psat1g192480, Psat3g038120, Psat3g153080, Psat3g156920, Psat4g186280, Psat4g222320, Psat5g026200, Psat5g292880, Psat6g078000, Psat6g106240, Psat7g044000, Psat7g059440, Psat7g126640, Psat7g174440

Protein biosynthesis > translation initiation > eIF2A-eIF5B initiator tRNA carrier complex (2):
Psat7g121400, Psat6g193320

Identifier: 17.4
Parent bin: Protein biosynthesis
Child terms with annotated genes: Protein biosynthesis > translation initiation > Pre-Initiation Complex (PIC) module (43); Protein biosynthesis > translation initiation > mRNA loading (20); Protein biosynthesis > translation initiation > eIF2A-eIF5B initiator tRNA carrier complex (2)
